# D-Amino acid metabolism - Dactylococcopsis salina
KEGG pathway dsl00470
Organism: Dactylococcopsis salina (Prokaryotes > Bacteria > Cyanobacteriota > Dactylococcopsis)
The steps and any description are KEGG's general ones. This genome's genes are matched to them by orthology.
Only part of this genome's gene assignments is listed here.
Class: Metabolism > Metabolism of other amino acids

Reactions:
D-Glutamine => D-Glutamate. D-Glutamine + H2O <=> D-Glutamate + Ammonia (R01579, EC 3.5.1.2). Catalysed by phosphoribosylformylglycinamidine synthase subunit PurQ / glutaminase: Dacsa_0453.
LL-2,6-Diaminoheptanedioate <=> meso-2,6-Diaminoheptanedioate (R02735, EC 5.1.1.7). Catalysed by diaminopimelate epimerase: Dacsa_3630.
meso-2,6-Diaminoheptanedioate => L-Lysine. meso-2,6-Diaminoheptanedioate <=> L-Lysine + CO2 (R00451, EC 4.1.1.20). Catalysed by diaminopimelate decarboxylase: Dacsa_0797.
